A KEGG organism pathway
Organism: Desulfosarcina ovata subsp. sediminis (Prokaryotes > Bacteria > Thermodesulfobacteriota > Desulfosarcina)
The steps and any description are KEGG's general ones. This genome's genes are matched to them by orthology.

## Genes
  rpoB (DSCO28_61020): DNA-directed RNA polymerase subunit beta [K03043; EC 2.7.7.6]
  DSCO28_61030: hypothetical protein [K03046; EC 2.7.7.6]
  rpoA (DSCO28_61320): DNA-directed RNA polymerase subunit alpha [K03040; EC 2.7.7.6]
  rpoZ (DSCO28_01540): DNA-directed RNA polymerase subunit omega [K03060; EC 2.7.7.6]

Name of this pathway: RNA polymerase - Desulfosarcina ovata subsp. sediminis
KEGG pathway dov03020
Class: Genetic Information Processing > Transcription
